# Protein homeostasis > ubiquitin-proteasome system > ubiquitin-fold protein conjugation > Cullin-based ubiquitylation complexes > CUL4-DDB1 E3 ubiquitin ligase complexes > substrate adaptor activities > substrate adaptor (ASG2)

Organism: Malus domestica
Source: MapMan bin assignment (PLAZA 5.0)

Genes assigned to this bin (2):
- MD08G1192800
- MD15G1381500

Identifier: 19.2.2.8.3.4.3
Parent bin: Protein homeostasis > ubiquitin-proteasome system > ubiquitin-fold protein conjugation > Cullin-based ubiquitylation complexes > CUL4-DDB1 E3 ubiquitin ligase complexes > substrate adaptor activities
